A KEGG organism pathway
Organism: Pseudodesulfovibrio profundus (Prokaryotes > Bacteria > Thermodesulfobacteriota > Pseudodesulfovibrio)
Projected from a reference pathway through KEGG orthologs, so not all of it need apply to this organism.

Reaction sequence 1:
1. Nitrate => Nitrite. Nitrite + Acceptor + H2O <=> Nitrate + Reduced acceptor (R00798, EC 1.7.99.-). Catalysed by nitrate reductase (cytochrome): napA (DPRO_2309). Alternatively: 2 Ferrocytochrome + Nitrate <=> 2 Ferricytochrome + Nitrite + H2O (R03071, EC 1.9.6.1). Catalysed by nitrate reductase (cytochrome): napA.
2. Nitrite => Ammonia. Ammonia + 2 H2O + 6 Ferricytochrome c <=> Nitrite + 6 Ferrocytochrome c + 6 H+ (R05712, EC 1.7.2.2). Catalysed by nitrite reductase (cytochrome c-552): nrfA (DPRO_3216); cytochrome c nitrite reductase small subunit: nrfH (DPRO_3215).

Further reactions:
- Nitrogen => Ammonia. 16 ATP + Nitrogen + 8 Reduced ferredoxin + 8 H+ + 16 H2O <=> 16 Orthophosphate + 16 ADP + 8 Oxidized ferredoxin + 2 Ammonia + Hydrogen (R05185, EC 1.18.6.1). Catalysed by nitrogenase molybdenum-iron protein alpha chain: nifD (DPRO_3406); nitrogenase iron protein NifH: nifH (DPRO_3403); nitrogenase molybdenum-iron protein beta chain: nifK (DPRO_3407).
- Hydroxylamine => Nitrite. Hydroxylamine + H2O + 4 Ferricytochrome c <=> Nitrite + 4 Ferrocytochrome c + 5 H+ (R10164, EC 1.7.2.6). Catalysed by hydroxylamine dehydrogenase: DPRO_1839, DPRO_2651.
- Ammonia => L-Glutamine. ATP + L-Glutamate + Ammonia <=> ADP + Orthophosphate + L-Glutamine (R00253, EC 6.3.1.2). Catalysed by glutamine synthetase: glnA (DPRO_1695), glnA (DPRO_2746).
- L-Glutamate <=> Ammonia. L-Glutamate + NAD+ + H2O <=> 2-Oxoglutarate + Ammonia + NADH + H+ (R00243, EC 1.4.1.2). Catalysed by glutamate dehydrogenase: DPRO_1202.
- L-Glutamate <=> Ammonia. L-Glutamate + NADP+ + H2O <=> 2-Oxoglutarate + Ammonia + NADPH + H+ (R00248, EC 1.4.1.13). Catalysed by glutamate synthase (NADPH) large chain: DPRO_0073; glutamate synthase (NADPH) small chain: sudA (DPRO_1796), DPRO_3394.
- L-Glutamine => L-Glutamate. 2 L-Glutamate + NADP+ <=> L-Glutamine + 2-Oxoglutarate + NADPH + H+ (R00114, EC 1.4.1.13). Catalysed by glutamate synthase (NADPH) large chain: DPRO_0073; glutamate synthase (NADPH) small chain: sudA, DPRO_3394.
- Hydroxylamine => Ammonia. Ammonia + NAD+ + H2O <=> Hydroxylamine + NADH + H+ (R00143, EC 1.7.99.1). Catalysed by hydroxylamine reductase: hcp (DPRO_2041).
- 2-Nitropropane => Nitrite. Ethylnitronate + Oxygen + Reduced FMN <=> Acetaldehyde + Nitrite + FMN + H2O (R00025, EC 1.13.12.16). Catalysed by nitronate monooxygenase: DPRO_0974.

Compounds on the reference map, across all species:
Oxygen; CO2; Ammonia; L-Glutamate; Formate; L-Glutamine; Nitrite; Carbamoyl phosphate; Hydroxylamine; Nitrate; HCO3-; Formamide; Nitric oxide; Nitrogen; Nitrile; Nitrous oxide; Cyanate; Carbamate; Hydrazine; Nitroalkane

Name of this pathway: Nitrogen metabolism - Pseudodesulfovibrio profundus
KEGG pathway pprf00910
Class: Metabolism > Energy metabolism

The biological process of the nitrogen cycle is a complex interplay among different microorganisms catalyzing different reactions, where nitrogen is found in various oxidation states ranging from +5 in nitrate to -3 in ammonia. The core nitrogen cycle involves four reduction pathways and two oxidation pathways. Nitrogen fixation is the process of reducing atmospheric molecular nitrogen to ammonia, a biologically useful reduced form incorporated into amino acids and other vital compounds. The ability of fixing atmospheric nitrogen by the nitrogenase enzyme complex is present in restricted prokaryotes (diazotrophs). The other reduction pathways are assimilatory nitrate reduction and dissimilatory nitrate reduction both for conversion to ammonia, and denitrification. Denitrification is a respiration in which nitrate or nitrite is reduced as a terminal electron acceptor under low oxygen or anoxic conditions, producing gaseous nitrogen compounds (N2, NO and N2O) to the atmosphere. The two oxidation pathways are nitrification and anaerobic ammonium oxidation (anammox). Nitrification is the oxidation of ammonia (NH3) with oxygen into nitrite followed by the oxidation of nitrite into nitrate. The first step is performed by ammonia-oxidizing microorganisms (e.g., Nitrosomonas and Nitrosococcus) and the second step by nitrite-oxidizing microorganisms (e.g., Nitrobacter). Anammox is a biochemical process of oxidizing ammonium (NH4+) into dinitrogen gas (N2) using nitrite as an electron acceptor. It occurs in the anammoxosome, a membrane bound compartment inside the cytoplasm, of anammox bacteria (e.g., Planctomycetes).

Modules complete in this genome:
- Nitrogen fixation, nitrogen => ammonia (M00175)

Related pathways:
- Arginine biosynthesis; Alanine, aspartate and glutamate metabolism; Cyanoamino acid metabolism; Glyoxylate and dicarboxylate metabolism; Methane metabolism; Other carbon fixation pathways
